Organism: Nonomuraea endophytica. Proteins placed by automatic annotation (unreviewed entries).

Sub-pathway: L-tryptophan from chorismate
Step 1 of 5: anthranilate synthase (EC 4.1.3.27). Genes: HNR40_003945 (A0A7W8EGC2)
  chorismate + L-glutamine = anthranilate + pyruvate + L-glutamate + H(+) [RHEA:21732]
Step 2 of 5: anthranilate phosphoribosyltransferase (EC 2.4.2.18). Genes: trpD (HNR40_006353, A0A7W8A7B5), trpD (HNR40_008050, A0A7W8EIZ1)
  N-(5-phospho-beta-D-ribosyl)anthranilate + diphosphate = 5-phospho-alpha-D-ribose 1-diphosphate + anthranilate [RHEA:11768]
Step 3 of 5: phosphoribosylanthranilate isomerase (EC 5.3.1.24). Genes: trpF (HNR40_003914, A0A7W8EGG0)
  N-(5-phospho-beta-D-ribosyl)anthranilate = 1-(2-carboxyphenylamino)-1-deoxy-D-ribulose 5-phosphate [RHEA:21540]
Step 4 of 5: indole-3-glycerol-phosphate synthase (EC 4.1.1.48). Genes: trpC (HNR40_002658, A0A7W8EE34)
  1-(2-carboxyphenylamino)-1-deoxy-D-ribulose 5-phosphate + H(+) = (1S,2R)-1-C-(indol-3-yl)glycerol 3-phosphate + CO2 + H2O [RHEA:23476]
Step 5 of 5: tryptophan synthase (EC 4.2.1.20). Genes: trpB (HNR40_010538, A0A7W8AF45), trpB (HNR40_002659, A0A7W8EFC2), trpA (HNR40_002660, A0A7W8EG54)
  (1S,2R)-1-C-(indol-3-yl)glycerol 3-phosphate + L-serine = D-glyceraldehyde 3-phosphate + L-tryptophan + H2O [RHEA:10532]

Pathway: L-tryptophan biosynthesis (amino-acid biosynthesis) in Nonomuraea endophytica.
